One subsystem of AGORA2 Selenomonas sp F0473, a genome-scale metabolic model of Selenomonas sp F0473, version 2.01: 13 reactions and 14 genes.

- 2 ATP + L-glutamine + H2O + Bicarbonate -> 2 ADP + Carbamoyl phosphate + L-glutamate + 2 H+ + phosphate in the cytosol. Carbamoyl-Phosphate Synthase (Glutamine-Hydrolysing) (EC 6.3.5.5), encoded by HMPREF9161_RS01460 and HMPREF9161_RS01455.
- L-aspartate + Carbamoyl phosphate -> N-Carbamoyl-L-aspartate + H+ + phosphate in the cytosol. aspartate carbamoyltransferase (EC 2.1.3.2), encoded by HMPREF9161_RS01445.
- (S)-dihydroorotate + H2O <-> N-Carbamoyl-L-aspartate + H+ in the cytosol. Dihydroorotase (EC 3.5.2.3), encoded by HMPREF9161_RS01450.
- ATP + L-glutamine + H2O + UTP -> ADP + CTP + L-glutamate + 2 H+ + phosphate in the cytosol. CTP Synthase (Glutamine) (EC 6.3.4.2), encoded by HMPREF9161_RS02910.
- (S)-dihydroorotate + Ubiquinone-8 -> Orotate + Ubiquinol-8 in the cytosol. dihydoorotic acid dehydrogenase (quinone8) (EC 1.3.5.2), encoded by HMPREF9161_RS01465 and HMPREF9161_RS01470.
- Orotate + 5-Phospho-alpha-D-ribose 1-diphosphate -> Orotidine 5-phosphate + Diphosphate in the cytosol. Orotidine-5-phosphate pyrophosphate phosphoribosyltransferase (EC 2.4.2.10), encoded by HMPREF9161_RS00230.
- H+ + Orotidine 5-phosphate -> CO2 + UMP in the cytosol. Orotidine-5-Phosphate Decarboxylase (EC 4.1.1.23), encoded by HMPREF9161_RS00225.
- (S)-dihydroorotate + Menaquinone 8 -> Menaquinol 8 + Orotate in the cytosol. dihydroorotic acid (menaquinone-8) (EC 1.3.5.2), encoded by HMPREF9161_RS01470 and HMPREF9161_RS01465.
- GTP + Thymidine -> dTMP + GDP + H+ in the cytosol. thymidine kinase GTPThymidine (EC 2.7.1.21), no gene assigned.
- ATP + Uridine -> ADP + H+ + UMP in the cytosol. Uridine Kinase (ATP:Uridine) (EC 2.7.1.213, 2.7.1.48), encoded by HMPREF9161_RS01610.
- GTP + Uridine -> GDP + H+ + UMP in the cytosol. uridine kinase (GTP:Uridine) (EC 2.7.1.48), encoded by HMPREF9161_RS01610.
- ITP(3-) + Uridine -> H+ + IDP(3-) + UMP in the cytosol. uridine kinase (ITP:Uridine) (EC 2.7.1.48), encoded by HMPREF9161_RS01610.
- alpha-D-Ribose 5-phosphate + uracil <-> H2O + Pseudouridine 5-phosphate in the cytosol. yUMP synthetase (EC 4.2.1.70), encoded by (HMPREF9161_RS08530 and HMPREF9161_RS09120) or unknown genes and (HMPREF9161_RS02425 or HMPREF9161_RS09225) and unknown gene).

Genes: HMPREF9161_RS01445, HMPREF9161_RS01460, HMPREF9161_RS01455, HMPREF9161_RS02910, HMPREF9161_RS01465, HMPREF9161_RS01470, HMPREF9161_RS01450, HMPREF9161_RS00225, HMPREF9161_RS00230, HMPREF9161_RS01610, HMPREF9161_RS08530, HMPREF9161_RS09120, HMPREF9161_RS02425, HMPREF9161_RS09225

Subsystem: Pyrimidine synthesis